D-glucarate degradation in Bacillus thermotolerans

Class: Carbohydrate acid metabolism. Proteins placed by automatic annotation (unreviewed entries).

Sub-pathway: 2,5-dioxopentanoate from D-glucarate
Step 1 of 2: glucarate dehydratase (EC 4.2.1.40). Genes: QY95_03354 (A0A0F5HQV2)
  D-glucarate = 5-dehydro-4-deoxy-D-glucarate + H2O [RHEA:14573]
